Organism: Homo sapiens
Evidence: text mining, prediction, high-throughput screens or automatic expansion of pathway diagrams; not curated as such by hand

Text-mined or predicted regulation:
1. CEBPB (CCAAT/enhancer-binding protein beta) induces transcription of [this gene product] [GEREDB; PMID 18032797]
2. Transcription factors without a cited paper, each regulates transcription of [this gene product]: CEBPA, CTCF, FOXA1, TFAP2C [PAZAR, DoRothEA confidence D]; HNF4A [ARACNe-GTEx, PAZAR, DoRothEA confidence D]

Target: HSD11B2
Identifier: P80365
Protein name: 11-beta-hydroxysteroid dehydrogenase type 2